# RNA polymerase - Enterococcus gilvus
KEGG pathway egv03020
Organism: Enterococcus gilvus (Prokaryotes > Bacteria > Bacilli > Enterococcus)
Derived from the reference map by orthology, which does not show that the pathway is active here.
Class: Genetic Information Processing > Transcription

Genes
- rpoB (EGCR1_12230): DNA-directed RNA polymerase subunit beta [K03043; EC 2.7.7.6]
- rpoC (EGCR1_12225): DNA-directed RNA polymerase subunit beta' [K03046; EC 2.7.7.6]
- EGCR1_13605: DNA-directed RNA polymerase subunit alpha [K03040; EC 2.7.7.6]
- EGCR1_11065: DNA-directed RNA polymerase subunit omega [K03060; EC 2.7.7.6]
- EGCR1_03600: DNA-directed RNA polymerase subunit delta [K03048]
